One subsystem of EMBL GEMs Aliiglaciecola lipolytica E3, a genome-scale metabolic model of Aliiglaciecola lipolytica E3: 34 reactions and 24 genes.
The model file names no subsystems; reactions are grouped by the subsystem or pathway that their identifiers have in BiGG, VMH, KEGG or MetaCyc, so a group may be only a fragment of its pathway.

1. Acetaldehyde reversible transport
   Acetaldehyde [extracellular space] <-> Acetaldehyde [cytosol]
   Genes: none (spontaneous)

2. Adenine transport in via proton symport
   Adenine [extracellular space] + H+ [extracellular space] -> Adenine [cytosol] + H+ [cytosol]
   Genes: WP_008846385.1

3. L alanine reversible transport via proton symport
   L-Alanine [extracellular space] + H+ [extracellular space] <-> L-Alanine [cytosol] + H+ [cytosol]
   Genes: WP_008842739.1 or WP_008844753.1

4. Alanine-Sodium symporter
   L-Alanine [extracellular space] + Sodium [extracellular space] -> L-Alanine [cytosol] + Sodium [cytosol]
   Genes: WP_008844753.1

5. L arganine reversible transport via proton symport
   L-Arginine [extracellular space] + H+ [extracellular space] -> L-Arginine [cytosol] + H+ [cytosol]
   Genes: WP_040523705.1

6. Benzoate transport (diffusion)
   Benzoate [extracellular space] <-> Benzoate [cytosol]
   Genes: none (spontaneous)

7. Choline transport via proton symport
   Choline [extracellular space] + H+ [extracellular space] <-> Choline [cytosol] + H+ [cytosol]

8. CO2 transporter via diffusion
   CO2 [extracellular space] <-> CO2 [cytosol]
   Genes: none (spontaneous)

9. Deoxyadenosine transport in via proton symport
   Deoxyadenosine [extracellular space] + H+ [extracellular space] -> Deoxyadenosine [cytosol] + H+ [cytosol]
   Genes: WP_008845235.1

10. Deoxycytidine transport in via proton symport
   Deoxycytidine [extracellular space] + H+ [extracellular space] -> Deoxycytidine [cytosol] + H+ [cytosol]
   Genes: WP_008845235.1

11. Deoxyuridine transport in via proton symport
   Deoxyuridine [extracellular space] + H+ [extracellular space] -> Deoxyuridine [cytosol] + H+ [cytosol]
   Genes: WP_008845235.1

12. Ethanolamine transport via diffusion  extracellular
   Ethanolamine [extracellular space] <-> Ethanolamine [cytosol]

13. L-fucose transport via proton symport
   L-Fucose [extracellular space] + H+ [extracellular space] <-> L-Fucose [cytosol] + H+ [cytosol]
   Genes: WP_008842934.1

14. D-glucose transport in via proton symport
   D-Glucose [extracellular space] + H+ [extracellular space] -> D-Glucose [cytosol] + H+ [cytosol]
   Genes: WP_008846401.1

15. Glycolate transport via proton symport, reversible
   Glycolate [extracellular space] + H+ [extracellular space] <-> Glycolate [cytosol] + H+ [cytosol]

16. Glycine reversible transport via proton symport
   Glycine [extracellular space] + H+ [extracellular space] <-> Glycine [cytosol] + H+ [cytosol]
   Genes: WP_008842739.1 or WP_008844753.1

17. Guanine reversible transport via proton symport
   Guanine [extracellular space] + H+ [extracellular space] -> Guanine [cytosol] + H+ [cytosol]
   Genes: WP_008845921.1 or WP_008846385.1

18. H2O transport via diffusion
   H2O [extracellular space] <-> H2O [cytosol]
   Genes: none (spontaneous)

19. H2St
   Hydrogen sulfide [extracellular space] <-> Hydrogen sulfide [cytosol]
   Genes: none (spontaneous)

20. Hypoxanthine reversible transport via proton symport
   H+ [extracellular space] + Hypoxanthine [extracellular space] -> H+ [cytosol] + Hypoxanthine [cytosol]
   Genes: WP_008845921.1

21. L-idonate transport via proton symport, reversible, EC 3.6.3
   H+ [extracellular space] + L-Idonate [extracellular space] <-> H+ [cytosol] + L-Idonate [cytosol]
   Genes: WP_008844825.1

22. Potassium reversible transport  via proton symport
   H+ [extracellular space] + Potassium [extracellular space] -> H+ [cytosol] + Potassium [cytosol]
   Genes: WP_008844194.1 or WP_008844597.1 or WP_040521482.1

23. Lactose transport via proton symport
   H+ [extracellular space] + Lactose [extracellular space] <-> H+ [cytosol] + Lactose [cytosol]
   Genes: WP_008843539.1

24. Sodium proton antiporter  HNA is 11
   Sodium [cytosol] + H+ [extracellular space] -> H+ [cytosol] + Sodium [extracellular space]
   Genes: WP_008844629.1 or WP_008846387.1

25. Sodium proton antiporter (H:NA is 1.5)
   2 Sodium [cytosol] + 3 H+ [extracellular space] -> 3 H+ [cytosol] + 2 Sodium [extracellular space]
   Genes: WP_008843393.1

26. Ammonia reversible transport
   Ammonium [extracellular space] <-> Ammonium [cytosol]
   Genes: WP_008845824.1 (can also be spontaneous)

27. NMN permease
   NMN [extracellular space] -> NMN [cytosol]
   Genes: WP_008845431.1

28. O2 transport  diffusion
   O2 [extracellular space] <-> O2 [cytosol]
   Genes: none (spontaneous)

29. Phosphate reversible transport via symport
   H+ [extracellular space] + Phosphate [extracellular space] <-> H+ [cytosol] + Phosphate [cytosol]
   Genes: WP_008843989.1 or WP_008845126.1 or WP_008845493.1

30. Pantothenate sodium symporter
   Sodium [extracellular space] + (R)-Pantothenate [extracellular space] <-> Sodium [cytosol] + (R)-Pantothenate [cytosol]
   Genes: WP_008846340.1

31. L proline reversible transport via proton symport
   H+ [extracellular space] + L-Proline [extracellular space] <-> H+ [cytosol] + L-Proline [cytosol]
   Genes: WP_008843343.1

32. Na+/Proline-L symporter
   Sodium [extracellular space] + L-Proline [extracellular space] -> Sodium [cytosol] + L-Proline [cytosol]
   Genes: WP_008843343.1

33. Spermidine transport out via proton antiport
   Spermidine [cytosol] + H+ [extracellular space] -> H+ [cytosol] + Spermidine [extracellular space]
   Genes: WP_040523030.1

34. Uridine transport in via proton symport
   H+ [extracellular space] + Uridine [extracellular space] -> H+ [cytosol] + Uridine [cytosol]
   Genes: WP_008845235.1

Genes: WP_008846385.1, WP_008842739.1, WP_008844753.1, WP_040523705.1, WP_008845235.1, WP_008842934.1, WP_008846401.1, WP_008845921.1, WP_008844825.1, WP_008844194.1, WP_008844597.1, WP_040521482.1, WP_008843539.1, WP_008844629.1, WP_008846387.1, WP_008843393.1, WP_008845824.1, WP_008845431.1, WP_008843989.1, WP_008845126.1, WP_008845493.1, WP_008846340.1, WP_008843343.1, WP_040523030.1

Subsystem: Transport, extracellular